A KEGG organism pathway
Organism: Daucus carota (carrot) (Eukaryotes > Plants > Eudicots > Parsley family)
The steps and any description are KEGG's general ones. This genome's genes are matched to them by orthology.

Reactions:
- 3,4-Dihydroxy-L-phenylalanine => 4,5-seco-Dopa. 3,4-Dihydroxy-L-phenylalanine + Oxygen <=> 4,5-seco-Dopa (R08836, EC 1.13.11.-). Catalysed by 4,5-DOPA dioxygenase extradiol: 108219953.
- 3,4-Dihydroxy-L-phenylalanine => Dopamine. 3,4-Dihydroxy-L-phenylalanine <=> Dopamine + CO2 (R02080, EC 4.1.1.28). Catalysed by aromatic-L-amino-acid/L-tryptophan decarboxylase: 108208280, 108208398, 108208429, 108210421, 108213431, 108213777, 108224080.

The pathway described above: Betalain biosynthesis - Daucus carota (carrot)
KEGG pathway dcr00965
Class: Metabolism > Biosynthesis of other secondary metabolites

Betalains are water-soluble nitrogen-containing pigments that are present in plants belonging to the order Caryophyllales (such as cactus and amaranth families) and in higher fungi. They contain betalamic acid as the chromophore and are classified into two types: betacyanins and betaxanthins. Betacyanins contain a cyclo-DOPA residue and exhibit red/violet coloration, while betaxanthins contain different amino acids or amino side chains and exhibit a yellow/orange coloration. The condensation of betalamic acid with amino acids (including cyclo-DOPA or amines) in plants is a spontaneous reaction, not an enzyme-catalyzed reaction.
